ATP-dependent chromatin remodeling - Budorcas taxicolor (takin)
KEGG pathway btax03082
Organism: Budorcas taxicolor (takin) (Eukaryotes > Animals > Mammals > Artiodactyla)
Genes are placed on KEGG's reference pathway by orthology. The organism may not use every step.
Class: Genetic Information Processing > Chromosome

Genes:
- POLE3 (128052362): DNA polymerase epsilon subunit 3 [K02326; EC 2.7.7.7]
- RUVBL1 (128064861): ruvB-like 1 [K04499; EC 5.6.2.4]
- UCHL5 (128061365): ubiquitin carboxyl-terminal hydrolase isozyme L5 isoform X1 [K05610; EC 3.4.19.12]
- ACTB (128043956): actin, cytoplasmic 1 [K05692]
- ACTG1 (128064385): actin, cytoplasmic 2 [K05692]
- HDAC2 (128053221): histone deacetylase 2 [K06067; EC 3.5.1.98]
- HDAC1 (128066557): histone deacetylase 1 [K06067; EC 3.5.1.98]
- TRRAP (128043712): transformation/transcription domain-associated protein isoform X1 [K08874]
- YY1 (128066614): transcriptional repressor protein YY1 [K09201]
- YY2 (128069835): transcription factor YY2 [K09201]
- RBBP4 (128043310): histone-binding protein RBBP4 [K10752]
- 128049572: histone-binding protein RBBP4-like [K10752]
- 128045052: histone H2A type 2-B [K11251]
- 128045053: histone H2A type 2-C [K11251]
- 128045090: histone H2A type 2-A [K11251]
- 128045433: histone H2A type 2-A [K11251]
- 128046489: histone H2A.V [K11251]
- 128047881: core histone macro-H2A.2 [K11251]
- 128047902: histone H2A.J [K11251]
- 128049643: histone H2A.Z [K11251]
- 128050576: core histone macro-H2A.1 isoform X1 [K11251]
- 128050946: histone H2A type 3 [K11251]
- 128052350: histone H2A.V [K11251]
- 128055097: histone H2A type 1 [K11251]
- 128055179: histone H2B type 1-M-like [K11251]
- 128055181: histone H2B type 1-M-like [K11251]
- 128055192: histone H2A type 1-C [K11251]
- 128055193: histone H2A type 1 [K11251]
- 128055194: histone H2A type 1-B [K11251]
- 128055195: histone H2A type 1 [K11251]
- 128055196: histone H2A type 1-B [K11251]
- 128055197: histone H2A type 1 [K11251]
- 128055201: histone H2A type 1-H [K11251]
- 128055916: histone H2A type 1 [K11251]
- 128055917: histone H2A type 1-D [K11251]
- 128056795: histone H2A type 1-A-like [K11251]
- 128060434: histone H2AX [K11251]
- 128070536: histone H2A-Bbd type 1 [K11251]
- 128070565: histone H2A-Bbd type 1-like [K11251]
- KAT5 (128068674): histone acetyltransferase KAT5 isoform X1 [K11304; EC 2.3.1.48]
- ING3 (128046626): inhibitor of growth protein 3 [K11319]
- EP400 (128062174): E1A-binding protein p400 isoform X1 [K11320; EC 5.6.2.-]
- BRD8 (128050477): bromodomain-containing protein 8 isoform X1 [K11321]
- EPC1 (128058193): enhancer of polycomb homolog 1 isoform X1 [K11322]
- EPC2 (128068601): enhancer of polycomb homolog 2 isoform X1 [K11322]
- DMAP1 (128045384): DNA methyltransferase 1-associated protein 1 [K11324]
- RUVBL2 (128063298): ruvB-like 2 [K11338; EC 5.6.2.3]
- MORF4L1 (128066547): mortality factor 4-like protein 1 isoform X1 [K11339]
- ACTL6A (128048073): actin-like protein 6A [K11340]
- YEATS4 (128048372): YEATS domain-containing protein 4 [K11341]
- MORF4L2 (128069811): mortality factor 4-like protein 2 [K11342]
- MRGBP (128058750): MRG\/MORF4L-binding protein [K11343]
- MEAF6 (128044690): chromatin modification-related protein MEAF6 isoform X1 [K11344]
- MBD2 (128067318): methyl-CpG-binding domain protein 2 [K11590]
- MBD3 (128050706): methyl-CpG-binding domain protein 3 isoform X1 [K11591]
- CHD3 (128064391): chromodomain-helicase-DNA-binding protein 3 [K11642; EC 5.6.2.-]
- CHD4 (128048457): chromodomain-helicase-DNA-binding protein 4 isoform X1 [K11643; EC 5.6.2.-]
- SMARCA4 (128051400): transcription activator BRG1 isoform X1 [K11647; EC 5.6.2.-]
- SMARCA2 (128051988): probable global transcription activator SNF2L2 isoform X1 [K11647; EC 5.6.2.-]
- SMARCB1 (128062205): SWI\/SNF-related matrix-associated actin-dependent regulator of chromatin subfamily B member 1 isoform X1 [K11648]
- SMARCC1 (128044064): SWI\/SNF complex subunit SMARCC1 [K11649]
- SMARCC2 (128048987): SWI\/SNF complex subunit SMARCC2 isoform X1 [K11649]
- SMARCD3 (128046923): SWI\/SNF-related matrix-associated actin-dependent regulator of chromatin subfamily D member 3 [K11650]
- SMARCD1 (128047427): SWI\/SNF-related matrix-associated actin-dependent regulator of chromatin subfamily D member 1 isoform X1 [K11650]
- SMARCD2 (128065089): SWI\/SNF-related matrix-associated actin-dependent regulator of chromatin subfamily D member 2 [K11650]
- SMARCE1 (128064830): SWI\/SNF-related matrix-associated actin-dependent regulator of chromatin subfamily E member 1 isoform X1 [K11651]
- ACTL6B (128043474): actin-like protein 6B [K11652]
- ARID1B (128053205): AT-rich interactive domain-containing protein 1B [K11653]
- ARID1A (128068949): AT-rich interactive domain-containing protein 1A isoform X1 [K11653]
- SMARCA5 (128062007): SWI\/SNF-related matrix-associated actin-dependent regulator of chromatin subfamily A member 5 [K11654; EC 5.6.2.-]
- BAZ1A (128066585): bromodomain adjacent to zinc finger domain protein 1A [K11655]
- CHRAC1 (128059477): chromatin accessibility complex protein 1 [K11656]
- RSF1 (128068642): remodeling and spacing factor 1 [K11657]
- BAZ1B (128061940): tyrosine-protein kinase BAZ1B [K11658]
- RBBP7 (128069868): histone-binding protein RBBP7 isoform X1 [K11659]
- MTA3 (128055823): metastasis-associated protein MTA3 [K11660]
- MTA1 (128067024): metastasis-associated protein MTA1 [K11660]
- MTA2 (128068544): metastasis-associated protein MTA2 [K11660]
- SRCAP (128043886): helicase SRCAP isoform X1 [K11661; EC 5.6.2.-]
- ACTR6 (128048329): actin-related protein 6 [K11662]
- ZNHIT1 (128043333): zinc finger HIT domain-containing protein 1 [K11663]
- VPS72 (128044659): vacuolar protein sorting-associated protein 72 homolog [K11664]
- INO80 (128053761): chromatin-remodeling ATPase INO80 isoform X1 [K11665; EC 5.6.2.-]
- INO80B (128055775): INO80 complex subunit B [K11666]
- INO80C (128067416): INO80 complex subunit C [K11667]
- INO80D (128043249): INO80 complex subunit D [K11668]
- INO80E (128070044): INO80 complex subunit E isoform X1 [K11669]
- TFPT (128063055): TCF3 fusion partner [K11670]
- NFRKB (128068691): nuclear factor related to kappa-B-binding protein isoform X1 [K11671]
- ACTR5 (128058486): actin-related protein 5 [K11672]
- ACTR8 (128045625): actin-related protein 8 [K11673]
- MCRS1 (128047498): microspherule protein 1 isoform X1 [K11674]
- BRD7 (128063204): bromodomain-containing protein 7 isoform X1 [K11723]
- SMARCA1 (128069842): probable global transcription activator SNF2L1 [K11727; EC 5.6.2.-]
- BPTF (128064587): nucleosome-remodeling factor subunit BPTF [K11728]
- PBRM1 (128044712): protein polybromo-1 [K11757]
- ARID2 (128048307): AT-rich interactive domain-containing protein 2 [K11765]
- DPF2 (128068490): zinc finger protein ubi-d4 isoform X1 [K13196]
- BAZ2A (128048625): bromodomain adjacent to zinc finger domain protein 2A isoform X1 [K15224]
- SS18L1 (128058513): calcium-responsive transactivator [K15623]
- SS18 (128067313): protein SSXT isoform X1 [K15623]
- BRD9 (128065937): bromodomain-containing protein 9 isoform X1 [K22184]
- PHF10 (128053071): PHD finger protein 10 [K22197]
- DPF3 (128054838): zinc finger protein DPF3 [K22198]
- DPF1 (128063328): zinc finger protein neuro-d4 [K22198]
- GATAD2B (128044574): transcriptional repressor p66-beta isoform X1 [K23194]
- GATAD2A (128050943): transcriptional repressor p66-alpha isoform X1 [K23194]
- PHF6 (128070290): PHD finger protein 6 [K23310]
- BACC1 (128065212): chromatin complexes subunit BAP18 isoform X1 [K23406]
- 128052028: B-cell CLL\/lymphoma 7 protein family member A-like [K25605]
- BCL7B (128062041): B-cell CLL\/lymphoma 7 protein family member B [K25605]
- BCL7A (128062168): B-cell CLL\/lymphoma 7 protein family member A isoform X1 [K25605]
- BCL7C (128065450): B-cell CLL\/lymphoma 7 protein family member C [K25605]
- BICRA (128063104): BRD4-interacting chromatin-remodeling complex-associated protein isoform X1 [K25612]
- BICRAL (128055484): BRD4-interacting chromatin-remodeling complex-associated protein-like isoform X1 [K25613]
- 128047580: chromatin remodeling regulator CECR2 isoform X1 [K25830]
- BAZ2B (128071452): bromodomain adjacent to zinc finger domain protein 2B [K26167]
- CDK2AP1 (128062285): cyclin-dependent kinase 2-associated protein 1 isoform X1 [K26454]
- CDK2AP2 (128068823): cyclin-dependent kinase 2-associated protein 2 [K26455]
